Fatty acid biosynthesis in Candidatus Phytoplasma pini

Class: Lipid metabolism. Proteins placed by automatic annotation (unreviewed entries).

Other members. Genes: acpP (MDPP_00138, A0A559KJQ2)
